AMP biosynthesis via salvage pathway in Limibacillus halophilus

Class: Purine metabolism. Proteins placed by automatic annotation (unreviewed entries).

Sub-pathway: AMP from ADP
Step 1 of 1: adenylate kinase (EC 2.7.4.3). Genes: adk (FHR98_001975, A0A839SUI9)
  AMP + ATP = 2 ADP [RHEA:12973]

Sub-pathway: AMP from adenine
Step 1 of 1: adenine phosphoribosyltransferase (EC 2.4.2.7). Genes: apt (FHR98_003233, A0A839SWP1)
  AMP + diphosphate = 5-phospho-alpha-D-ribose 1-diphosphate + adenine [RHEA:16609]
